Organism: Luteipulveratus mongoliensis. Proteins placed by automatic annotation (unreviewed entries).

Sub-pathway: L-homocysteine from S-adenosyl-L-homocysteine
Step 1 of 1: adenosylhomocysteinase (EC 3.13.2.1). Genes: ahcY (VV02_10765, A0A0K1JHP4)
  S-adenosyl-L-homocysteine + H2O = L-homocysteine + adenosine [RHEA:21708]

Pathway: L-homocysteine biosynthesis (amino-acid biosynthesis) in Luteipulveratus mongoliensis.
